# Glycolysis / Gluconeogenesis - Methanosarcina mangrovi
KEGG pathway mmaj00010
Organism: Methanosarcina mangrovi (Prokaryotes > Archaea > Methanobacteriota > Methanosarcina)
The steps and any description are KEGG's general ones. This genome's genes are matched to them by orthology.
Only part of this genome's gene assignments is listed here.
Class: Metabolism > Carbohydrate metabolism

Reactions
* Glycerone phosphate <=> D-Glyceraldehyde 3-phosphate. D-Glyceraldehyde 3-phosphate <=> Glycerone phosphate (R01015, EC 5.3.1.1). Catalysed by triosephosphate isomerase (TIM): tpiA (ACSAZL_20835).
* 3-Phospho-D-glycerate <=> 2-Phospho-D-glycerate. 2-Phospho-D-glycerate <=> 3-Phospho-D-glycerate (R01518, EC 5.4.2.12). Catalysed by 2,3-bisphosphoglycerate-independent phosphoglycerate mutase: ACSAZL_19905.
* Phosphoenolpyruvate => Pyruvate. ATP + Pyruvate <=> ADP + Phosphoenolpyruvate (R00200, EC 2.7.1.40). Catalysed by pyruvate kinase: pyk (ACSAZL_02495).
* D-Fructose 1,6-bisphosphate => D-Fructose 6-phosphate. D-Fructose 1,6-bisphosphate + H2O <=> D-Fructose 6-phosphate + Orthophosphate (R00762, EC 3.1.3.11). Catalysed by fructose-1,6-bisphosphatase II: glpX (ACSAZL_15045).
* Pyruvate <=> Acetyl-CoA. 2 Reduced ferredoxin + Acetyl-CoA + CO2 + 2 H+ <=> 2 Oxidized ferredoxin + Pyruvate + CoA (R01196, EC 1.2.7.1). Catalysed by pyruvate ferredoxin oxidoreductase alpha subunit: porA (ACSAZL_20350).
* Pyruvate <=> Phosphoenolpyruvate. ATP + Pyruvate + Orthophosphate <=> AMP + Phosphoenolpyruvate + Diphosphate (R00206, EC 2.7.9.1). Catalysed by pyruvate, orthophosphate dikinase: ppdK (ACSAZL_17800).
* D-Glucose 1-phosphate <=> alpha-D-Glucose 6-phosphate (R00959, EC 5.4.2.2). Catalysed by phosphomannomutase / phosphoglucomutase: glmM (ACSAZL_19340).
